Organism: Halomonas binhaiensis. Proteins placed by automatic annotation (unreviewed entries).

Member. Genes: E4T21_01020 (A0A5C1NDF3)
  apo-[peptidyl-carrier protein] + CoA = holo-[peptidyl-carrier protein] + adenosine 3',5'-bisphosphate + H(+) [RHEA:46228]
  apo-[aryl-carrier protein] + CoA = holo-[aryl-carrier protein] + adenosine 3',5'-bisphosphate + H(+) [RHEA:48404]

Pathway: enterobactin biosynthesis (siderophore biosynthesis) in Halomonas binhaiensis.
